Fatty acid synthesis in Dorea longicatena ERR1203969
Subsystem of AGORA2 Dorea longicatena ERR1203969, a genome-scale metabolic model of Dorea longicatena ERR1203969, version 2.01. It holds 88 reactions and 7 genes.

reaction | equation | compartment | EC | gene rule | PMID
FACOAL140i: Fatty-Acid- Coenzyme A Ligase (Tetradecanoate) | ATP + Coenzyme A + tetradecanoate (n-C14:0) -> AMP + Diphosphate + Tetradecanoyl-CoA (n-C14:0CoA) | cytosol | 6.2.1.3 | ERR1203969.contigs.RAST.CDS.2204 | -
FACOAL160i: C160 Fatty Acid Activation | ATP + Coenzyme A + Hexadecanoate (n-C16:0) -> AMP + Palmitoyl-CoA (n-C16:0CoA) + Diphosphate | cytosol | 6.2.1.3 | ERR1203969.contigs.RAST.CDS.2204 | -
FACOAL161: Fatty-Acid- Coenzyme A Ligase (Hexadecenoate) | ATP + Coenzyme A + Hexadecenoate (n-C16:1) <-> AMP + Hexadecenoyl-CoA (n-C16:1CoA) + Diphosphate | cytosol | - | ERR1203969.contigs.RAST.CDS.2204 | -
FACOAL180i: C180 Fatty Acid Activation | ATP + Coenzyme A + octadecanoate (n-C18:0) -> AMP + Diphosphate + Stearoyl-CoA (n-C18:0CoA) | cytosol | 6.2.1.3 | ERR1203969.contigs.RAST.CDS.2204 | -
FACOAL181i: C181 Fatty Acid Activation | ATP + Coenzyme A + octadecenoate (n-C18:1) -> AMP + Octadecenoyl-CoA (n-C18:1CoA) + Diphosphate | cytosol | 6.2.1.3 | ERR1203969.contigs.RAST.CDS.2204 | -
FACOALAI15: fatty-acid--CoA ligase (ANTEISO15) | ATP + Coenzyme A + Fatty acid (Anteiso-C15:0) <-> fa4coa,Anteiso-C15:0 CoA Anteisopentadecanoyl-CoA + AMP + Diphosphate | cytosol | 6.2.1.3 | ERR1203969.contigs.RAST.CDS.2204 | -
FACOALAI17: fatty-acid--CoA ligase (ANTEISO17) | ATP + Coenzyme A + Fatty acid (Anteiso-C17:0) <-> fa12coa,Anteiso-C17:0 CoA Anteisoheptadecanoyl-CoA + AMP + Diphosphate | cytosol | 6.2.1.3 | ERR1203969.contigs.RAST.CDS.2204 | -
FACOALI14: fatty-acid--CoA ligase (ISO14) | ATP + Coenzyme A + Fatty acid (Iso-C14:0) <-> AMP + fa1coa,Iso-C14:0 CoA Isotetradecanoyl-CoA + Diphosphate | cytosol | 6.2.1.3 | ERR1203969.contigs.RAST.CDS.2204 | -
FACOALI15: fatty-acid--CoA ligase (ISO15) | ATP + Coenzyme A + Fatty acid (Iso-C15:0) <-> AMP + fa3coa,Iso-C15:0 CoA Isopentadecanoyl-CoA + Diphosphate | cytosol | 6.2.1.3 | ERR1203969.contigs.RAST.CDS.2204 | -
FACOALI16: fatty-acid--CoA ligase (ISO16) | ATP + Coenzyme A + Fatty acid (iso-C16:0) <-> AMP + fa6coa,Iso-C16:0 CoA Isohexadecanoyl-CoA + Diphosphate | cytosol | 6.2.1.3 | ERR1203969.contigs.RAST.CDS.2204 | -
FACOALI17: fatty-acid--CoA ligase (ISO17) | ATP + Coenzyme A + Fatty acid (Iso-C17:0) <-> AMP + fa11coa, Iso-C17:0 CoA Isoheptadecanoyl-CoA + Diphosphate | cytosol | 6.2.1.3 | ERR1203969.contigs.RAST.CDS.2204 | -
3HAD10M12: 10-methyl-3-hydroxy-dodecanoyl-ACP hydro-lyase | 10-methyl-3-hydroxy-dodecanoyl-ACP -> 10-methyl-trans-dodec-2-enoyl-ACP + Water | cytosol | 4.2.1.59 | - | -
EAR10M12x: 10-methyl-trans-dodec-2-enoyl-ACPNAD+ oxidoreductase (A-specific) | 10-methyl-trans-dodec-2-enoyl-ACP + proton + Nicotinamide adenine dinucleotide - reduced -> 10-methyl-dodecanoyl-ACP + Nicotinamide adenine dinucleotide | cytosol | 1.3.1.9 | - | -
3OAS10M12: 10-methyl-dodecanoyl-ACPmalonyl-[acyl-carrier-protein] C-acyltransferase (decarboxylating) | 10-methyl-dodecanoyl-ACP + proton + Malonyl-[acyl-carrier protein] -> 12-methyl-3-oxo-tetra-decanoyl-ACP + acyl carrier protein + Carbon dioxide | cytosol | 2.3.1.41 | ERR1203969.contigs.RAST.CDS.2761 and ERR1203969.contigs.RAST.CDS.2756 | -
3OAR12M14: 12-methyl-3-oxo-tetra-decanoyl-ACPNADP+ oxidoreductase | 12-methyl-3-oxo-tetra-decanoyl-ACP + proton + Nicotinamide adenine dinucleotide phosphate - reduced <-> 12-methyl-3-hydroxy-tetra-decanoyl-ACP + Nicotinamide adenine dinucleotide phosphate | cytosol | 1.1.1.100 | ERR1203969.contigs.RAST.CDS.2757 or ERR1203969.contigs.RAST.CDS.2248 or ERR1203969.contigs.RAST.CDS.2705 or ERR1203969.contigs.RAST.CDS.1814 | -
3HAD12M14: 12-methyl-3-hydroxy-tetra-decanoyl-ACP hydro-lyase | 12-methyl-3-hydroxy-tetra-decanoyl-ACP -> 12-methyl-trans-tetra-dec-2-enoyl-ACP + Water | cytosol | 4.2.1.59 | - | -
EAR12M14x: 12-methyl-trans-tetra-dec-2-enoyl-ACPNAD+ oxidoreductase (A-specific) | 12-methyl-trans-tetra-dec-2-enoyl-ACP + proton + Nicotinamide adenine dinucleotide - reduced -> 12-methyl-tetra-decanoyl-ACP + Nicotinamide adenine dinucleotide | cytosol | 1.3.1.9 | - | -
3OAS12M14: 12-methyl-tetra-decanoyl-ACPmalonyl-[acyl-carrier-protein] C-acyltransferase (decarboxylating) | 12-methyl-tetra-decanoyl-ACP + proton + Malonyl-[acyl-carrier protein] -> 14-methyl-3-oxo-hexa-decanoyl-ACP + acyl carrier protein + Carbon dioxide | cytosol | 2.3.1.41 | ERR1203969.contigs.RAST.CDS.2761 and ERR1203969.contigs.RAST.CDS.2756 | -
3OAR14M16: 14-methyl-3-oxo-hexa-decanoyl-ACPNADP+ oxidoreductase | 14-methyl-3-oxo-hexa-decanoyl-ACP + proton + Nicotinamide adenine dinucleotide phosphate - reduced <-> 14-methyl-3-hydroxy-hexa-decanoyl-ACP + Nicotinamide adenine dinucleotide phosphate | cytosol | 1.1.1.100 | ERR1203969.contigs.RAST.CDS.2757 or ERR1203969.contigs.RAST.CDS.2248 or ERR1203969.contigs.RAST.CDS.2705 or ERR1203969.contigs.RAST.CDS.1814 | -
3HAD14M16: 14-methyl-3-hydroxy-hexa-decanoyl-ACP hydro-lyase | 14-methyl-3-hydroxy-hexa-decanoyl-ACP -> 14-methyl-trans-hexa-dec-2-enoyl-ACP + Water | cytosol | 4.2.1.59 | - | -
EAR14M16x: 14-methyl-trans-hexa-dec-2-enoyl-ACPNAD+ oxidoreductase (A-specific) | 14-methyl-trans-hexa-dec-2-enoyl-ACP + proton + Nicotinamide adenine dinucleotide - reduced -> 14-methyl-hexa-decanoyl-ACP + Nicotinamide adenine dinucleotide | cytosol | 1.3.1.9 | - | -
FAS140ACPrev: Fatty-acyl-ACP synthase (n-C14:0ACP), reversed | acyl carrier protein + Carbon dioxide + Water + Myristoyl-ACP (n-C14:0ACP) + 2 Nicotinamide adenine dinucleotide phosphate -> Dodecanoyl-ACP (n-C12:0ACP) + 3 proton + Malonyl-[acyl-carrier protein] + 2 Nicotinamide adenine dinucleotide phosphate - reduced | cytosol | - | - | -
3OAS140: 3-oxoacyl-[acyl-carrier-protein] synthase (n-C14:0) | Dodecanoyl-ACP (n-C12:0ACP) + proton + Malonyl-[acyl-carrier protein] -> 3-Oxotetradecanoyl-[acyl-carrier protein] + acyl carrier protein + Carbon dioxide | cytosol | 2.3.1.41 | ERR1203969.contigs.RAST.CDS.2761 and ERR1203969.contigs.RAST.CDS.2756 | -
3OAR140: 3-oxoacyl-[acyl-carrier-protein] reductase (n-C14:0) | 3-Oxotetradecanoyl-[acyl-carrier protein] + proton + Nicotinamide adenine dinucleotide phosphate - reduced <-> (R)-3-Hydroxytetradecanoyl-[acyl-carrier protein] + Nicotinamide adenine dinucleotide phosphate | cytosol | 1.1.1.100 | ERR1203969.contigs.RAST.CDS.2757 or ERR1203969.contigs.RAST.CDS.1814 or ERR1203969.contigs.RAST.CDS.2705 or ERR1203969.contigs.RAST.CDS.2248 | -
3OAS100: 3-oxoacyl-[acyl-carrier-protein] synthase (n-C10:0) | proton + Malonyl-[acyl-carrier protein] + Octanoyl-ACP (n-C8:0ACP) -> 3-Oxodecanoyl-[acyl-carrier protein] + acyl carrier protein + Carbon dioxide | cytosol | 2.3.1.41 | ERR1203969.contigs.RAST.CDS.2761 and ERR1203969.contigs.RAST.CDS.2756 | -
3OAR100: 3-oxoacyl-[acyl-carrier-protein] reductase (n-C10:0) | 3-Oxodecanoyl-[acyl-carrier protein] + proton + Nicotinamide adenine dinucleotide phosphate - reduced <-> (R)-3-Hydroxydecanoyl-[acyl-carrier protein] + Nicotinamide adenine dinucleotide phosphate | cytosol | 1.1.1.100 | ERR1203969.contigs.RAST.CDS.2248 or ERR1203969.contigs.RAST.CDS.1814 or ERR1203969.contigs.RAST.CDS.2705 or ERR1203969.contigs.RAST.CDS.2757 | -
3OAS10M11: 10-methyl-undecanoyl-ACPmalonyl-[acyl-carrier-protein] C-acyltransferase (decarboxylating) | 10-methyl-undecanoyl-ACP + proton + Malonyl-[acyl-carrier protein] -> 12-methyl-3-oxo-tridecanoyl-ACP + acyl carrier protein + Carbon dioxide | cytosol | 2.3.1.41 | ERR1203969.contigs.RAST.CDS.2756 and ERR1203969.contigs.RAST.CDS.2761 | -
3OAR12M13: 12-methyl-3-oxo-tridecanoyl-ACPNADP+ oxidoreductase | 12-methyl-3-oxo-tridecanoyl-ACP + proton + Nicotinamide adenine dinucleotide phosphate - reduced <-> 12-methyl-3-hydroxy-tridecanoyl-ACP + Nicotinamide adenine dinucleotide phosphate | cytosol | 1.1.1.100 | ERR1203969.contigs.RAST.CDS.2248 or ERR1203969.contigs.RAST.CDS.2705 or ERR1203969.contigs.RAST.CDS.1814 or ERR1203969.contigs.RAST.CDS.2757 | -
3OAS11M12: 11-methyl-dodecanoyl-ACPmalonyl-[acyl-carrier-protein] C-acyltransferase (decarboxylating) | 11-methyl-dodecanoyl-ACP + proton + Malonyl-[acyl-carrier protein] -> 13-methyl-3-oxo-tetra-decanoyl-ACP + acyl carrier protein + Carbon dioxide | cytosol | 2.3.1.41 | ERR1203969.contigs.RAST.CDS.2761 and ERR1203969.contigs.RAST.CDS.2756 | -
3OAR13M14: 13-methyl-3-oxo-tetra-decanoyl-ACPNADP+ oxidoreductase | 13-methyl-3-oxo-tetra-decanoyl-ACP + proton + Nicotinamide adenine dinucleotide phosphate - reduced <-> 13-methyl-3-hydroxy-tetra-decanoyl-ACP + Nicotinamide adenine dinucleotide phosphate | cytosol | 1.1.1.100 | ERR1203969.contigs.RAST.CDS.2757 or ERR1203969.contigs.RAST.CDS.2705 or ERR1203969.contigs.RAST.CDS.1814 or ERR1203969.contigs.RAST.CDS.2248 | -
3HAD13M14: 13-methyl-3-hydroxy-tetra-decanoyl-ACP hydro-lyase | 13-methyl-3-hydroxy-tetra-decanoyl-ACP -> 13-methyl-trans-tetra-dec-2-enoyl-ACP + Water | cytosol | 4.2.1.59 | - | -
EAR13M14x: 13-methyl-trans-tetra-dec-2-enoyl-ACPNAD+ oxidoreductase (A-specific) | 13-methyl-trans-tetra-dec-2-enoyl-ACP + proton + Nicotinamide adenine dinucleotide - reduced -> 13-methyl-tetra-decanoyl-ACP + Nicotinamide adenine dinucleotide | cytosol | 1.3.1.9 | - | -
3OAS13M14: 13-methyl-tetra-decanoyl-ACPmalonyl-[acyl-carrier-protein] C-acyltransferase (decarboxylating) | 13-methyl-tetra-decanoyl-ACP + proton + Malonyl-[acyl-carrier protein] -> 15-methyl-3-oxo-hexa-decanoyl-ACP + acyl carrier protein + Carbon dioxide | cytosol | 2.3.1.41 | ERR1203969.contigs.RAST.CDS.2761 and ERR1203969.contigs.RAST.CDS.2756 | -
3OAR15M16: 15-methyl-3-oxo-hexa-decanoyl-ACPNADP+ oxidoreductase | 15-methyl-3-oxo-hexa-decanoyl-ACP + proton + Nicotinamide adenine dinucleotide phosphate - reduced <-> 15-methyl-3-hydroxy-hexa-decanoyl-ACP + Nicotinamide adenine dinucleotide phosphate | cytosol | 1.1.1.100 | ERR1203969.contigs.RAST.CDS.2757 or ERR1203969.contigs.RAST.CDS.1814 or ERR1203969.contigs.RAST.CDS.2705 or ERR1203969.contigs.RAST.CDS.2248 | -
3HAD15M16: 15-methyl-3-hydroxy-hexa-decanoyl-ACP hydro-lyase | 15-methyl-3-hydroxy-hexa-decanoyl-ACP -> 15-methyl-trans-hexa-dec-2-enoyl-ACP + Water | cytosol | 4.2.1.59 | - | -
EAR15M16x: 15-methyl-trans-hexa-dec-2-enoyl-ACPNAD+ oxidoreductase (A-specific) | 15-methyl-trans-hexa-dec-2-enoyl-ACP + proton + Nicotinamide adenine dinucleotide - reduced -> 15-methyl-hexa-decanoyl-ACP + Nicotinamide adenine dinucleotide | cytosol | 1.3.1.9 | - | -
3OAS120: 3-oxoacyl-[acyl-carrier-protein] synthase (n-C12:0) | Decanoyl-ACP (n-C10:0ACP) + proton + Malonyl-[acyl-carrier protein] -> 3-Oxododecanoyl-[acyl-carrier protein] + acyl carrier protein + Carbon dioxide | cytosol | 2.3.1.41 | ERR1203969.contigs.RAST.CDS.2761 and ERR1203969.contigs.RAST.CDS.2756 | -
3OAR120: 3-oxoacyl-[acyl-carrier-protein] reductase (n-C12:0) | 3-Oxododecanoyl-[acyl-carrier protein] + proton + Nicotinamide adenine dinucleotide phosphate - reduced <-> (R)-3-Hydroxydodecanoyl-[acyl-carrier protein] + Nicotinamide adenine dinucleotide phosphate | cytosol | 1.1.1.100 | ERR1203969.contigs.RAST.CDS.2757 or ERR1203969.contigs.RAST.CDS.1814 or ERR1203969.contigs.RAST.CDS.2705 or ERR1203969.contigs.RAST.CDS.2248 | -
3OAS12M13: 12-methyl-tridecanoyl-ACPmalonyl-[acyl-carrier-protein] C-acyltransferase (decarboxylating) | 12-methyl-tridecanoyl-ACP + proton + Malonyl-[acyl-carrier protein] -> 14-methyl-3-oxo-pentadecanoyl-ACP + acyl carrier protein + Carbon dioxide | cytosol | 2.3.1.41 | ERR1203969.contigs.RAST.CDS.2756 and ERR1203969.contigs.RAST.CDS.2761 | -
3OAR14M15: 14-methyl-3-oxo-pentadecanoyl-ACPNADP+ oxidoreductase | 14-methyl-3-oxo-pentadecanoyl-ACP + proton + Nicotinamide adenine dinucleotide phosphate - reduced <-> 14-methyl-3-hydroxy-pentadecanoyl-ACP + Nicotinamide adenine dinucleotide phosphate | cytosol | 1.1.1.100 | ERR1203969.contigs.RAST.CDS.1814 or ERR1203969.contigs.RAST.CDS.2705 or ERR1203969.contigs.RAST.CDS.2248 or ERR1203969.contigs.RAST.CDS.2757 | -
3OAS160: 3-oxoacyl-[acyl-carrier-protein] synthase (n-C16:0) | proton + Malonyl-[acyl-carrier protein] + Myristoyl-ACP (n-C14:0ACP) -> 3-Oxohexadecanoyl-[acyl-carrier protein] + acyl carrier protein + Carbon dioxide | cytosol | 2.3.1.41 | ERR1203969.contigs.RAST.CDS.2761 and ERR1203969.contigs.RAST.CDS.2756 | -
3OAR160: 3-oxoacyl-[acyl-carrier-protein] reductase (n-C16:0) | 3-Oxohexadecanoyl-[acyl-carrier protein] + proton + Nicotinamide adenine dinucleotide phosphate - reduced <-> R-3-hydroxypalmitoyl-[acyl-carrier protein] + Nicotinamide adenine dinucleotide phosphate | cytosol | 1.1.1.100 | ERR1203969.contigs.RAST.CDS.2757 or ERR1203969.contigs.RAST.CDS.2248 or ERR1203969.contigs.RAST.CDS.2705 or ERR1203969.contigs.RAST.CDS.1814 | -
3OAS180: 3-oxoacyl-[acyl-carrier-protein] synthase (n-C18:0) | proton + Malonyl-[acyl-carrier protein] + Palmitoyl-ACP (n-C16:0ACP) -> 3-Oxooctadecanoyl-[acyl-carrier protein] + acyl carrier protein + Carbon dioxide | cytosol | 2.3.1.41 | ERR1203969.contigs.RAST.CDS.2761 and ERR1203969.contigs.RAST.CDS.2756 | -
3OAR180: 3-oxoacyl-[acyl-carrier-protein] reductase (n-C18:0) | 3-Oxooctadecanoyl-[acyl-carrier protein] + proton + Nicotinamide adenine dinucleotide phosphate - reduced <-> (R)-3-Hydroxyoctadecanoyl-[acyl-carrier protein] + Nicotinamide adenine dinucleotide phosphate | cytosol | 1.1.1.100 | ERR1203969.contigs.RAST.CDS.1814 or ERR1203969.contigs.RAST.CDS.2705 or ERR1203969.contigs.RAST.CDS.2248 or ERR1203969.contigs.RAST.CDS.2757 | -
3OAS2M3: 2-methylpropionyl-ACPmalonyl-[acyl-carrier-protein] C-acyltransferase (decarboxylating) | 2-methylpropionyl-ACP,isobutyryl-ACP + proton + Malonyl-[acyl-carrier protein] -> 4-methyl-3-oxo-pentanoyl-ACP + acyl carrier protein + Carbon dioxide | cytosol | 2.3.1.41 | ERR1203969.contigs.RAST.CDS.2756 and ERR1203969.contigs.RAST.CDS.2761 | -
3OAR4M5: 4-methyl-3-oxo-pentanoyl-ACPNADP+ oxidoreductase | 4-methyl-3-oxo-pentanoyl-ACP + proton + Nicotinamide adenine dinucleotide phosphate - reduced <-> 4-methyl-3-hydroxy-pentanoyl-ACP + Nicotinamide adenine dinucleotide phosphate | cytosol | 1.1.1.100 | ERR1203969.contigs.RAST.CDS.2757 or ERR1203969.contigs.RAST.CDS.2248 or ERR1203969.contigs.RAST.CDS.1814 or ERR1203969.contigs.RAST.CDS.2705 | -
3OAS3M4: 3-methylbutanoyl-ACPmalonyl-[acyl-carrier-protein] C-acyltransferase (decarboxylating) | 3-methylbutanoyl-ACP,isovaleryl-ACP + proton + Malonyl-[acyl-carrier protein] -> 5-methyl-3-oxo-hexanoyl-ACP + acyl carrier protein + Carbon dioxide | cytosol | 2.3.1.41 | ERR1203969.contigs.RAST.CDS.2756 and ERR1203969.contigs.RAST.CDS.2761 | -
3OAR5M6: 5-methyl-3-oxo-hexanoyl-ACPNADP+ oxidoreductase | 5-methyl-3-oxo-hexanoyl-ACP + proton + Nicotinamide adenine dinucleotide phosphate - reduced <-> 5-methyl-3-hydroxy-hexanoyl-ACP + Nicotinamide adenine dinucleotide phosphate | cytosol | 1.1.1.100 | ERR1203969.contigs.RAST.CDS.2705 or ERR1203969.contigs.RAST.CDS.1814 or ERR1203969.contigs.RAST.CDS.2248 or ERR1203969.contigs.RAST.CDS.2757 | -
3HAD5M6: 5-methyl-3-hydroxy-hexanoyl-ACP hydro-lyase | 5-methyl-3-hydroxy-hexanoyl-ACP -> 5-methyl-trans-hex-2-enoyl-ACP + Water | cytosol | 4.2.1.59 | - | -
EAR5M6x: 5-methyl-trans-hex-2-enoyl-ACPNAD+ oxidoreductase (A-specific) | 5-methyl-trans-hex-2-enoyl-ACP + proton + Nicotinamide adenine dinucleotide - reduced -> 5-methyl-hexanoyl-ACP + Nicotinamide adenine dinucleotide | cytosol | 1.3.1.9 | - | -
3OAS5M6: 5-methyl-hexanoyl-ACPmalonyl-[acyl-carrier-protein] C-acyltransferase (decarboxylating) | 5-methyl-hexanoyl-ACP + proton + Malonyl-[acyl-carrier protein] -> 7-methyl-3-oxo-octanoyl-ACP + acyl carrier protein + Carbon dioxide | cytosol | 2.3.1.41 | ERR1203969.contigs.RAST.CDS.2756 and ERR1203969.contigs.RAST.CDS.2761 | -
3OAR7M8: 7-methyl-3-oxo-octanoyl-ACPNADP+ oxidoreductase | 7-methyl-3-oxo-octanoyl-ACP + proton + Nicotinamide adenine dinucleotide phosphate - reduced <-> 7-methyl-3-hydroxy-octanoyl-ACP + Nicotinamide adenine dinucleotide phosphate | cytosol | 1.1.1.100 | ERR1203969.contigs.RAST.CDS.2248 or ERR1203969.contigs.RAST.CDS.1814 or ERR1203969.contigs.RAST.CDS.2705 or ERR1203969.contigs.RAST.CDS.2757 | -
3HAD7M8: 7-methyl-3-hydroxy-octanoyl-ACP hydro-lyase | 7-methyl-3-hydroxy-octanoyl-ACP -> 7-methyl-trans-oct-2-enoyl-ACP + Water | cytosol | 4.2.1.59 | - | -
EAR7M8x: 7-methyl-trans-oct-2-enoyl-ACPNAD+ oxidoreductase (A-specific) | 7-methyl-trans-oct-2-enoyl-ACP + proton + Nicotinamide adenine dinucleotide - reduced -> 7-methyl-octanoyl-ACP + Nicotinamide adenine dinucleotide | cytosol | 1.3.1.9 | - | -
3OAS7M8: 7-methyl-octanoyl-ACPmalonyl-[acyl-carrier-protein] C-acyltransferase (decarboxylating) | 7-methyl-octanoyl-ACP + proton + Malonyl-[acyl-carrier protein] -> 9-methyl-3-oxo-decanoyl-ACP + acyl carrier protein + Carbon dioxide | cytosol | 2.3.1.41 | ERR1203969.contigs.RAST.CDS.2756 and ERR1203969.contigs.RAST.CDS.2761 | -
3OAR9M10: 9-methyl-3-oxo-decanoyl-ACPNADP+ oxidoreductase | 9-methyl-3-oxo-decanoyl-ACP + proton + Nicotinamide adenine dinucleotide phosphate - reduced <-> 9-methyl-3-hydroxy-decanoyl-ACP + Nicotinamide adenine dinucleotide phosphate | cytosol | 1.1.1.100 | ERR1203969.contigs.RAST.CDS.2248 or ERR1203969.contigs.RAST.CDS.1814 or ERR1203969.contigs.RAST.CDS.2705 or ERR1203969.contigs.RAST.CDS.2757 | -
3HAD9M10: 9-methyl-3-hydroxy-decanoyl-ACP hydro-lyase | 9-methyl-3-hydroxy-decanoyl-ACP -> 9-methyl-trans-dec-2-enoyl-ACP + Water | cytosol | 4.2.1.59 | - | -
EAR9M10x: 9-methyl-trans-dec-2-enoyl-ACPNAD+ oxidoreductase (A-specific) | 9-methyl-trans-dec-2-enoyl-ACP + proton + Nicotinamide adenine dinucleotide - reduced -> 9-methyl-decanoyl-ACP + Nicotinamide adenine dinucleotide | cytosol | 1.3.1.9 | - | -
3OAS9M10: 9-methyl-decanoyl-ACPmalonyl-[acyl-carrier-protein] C-acyltransferase (decarboxylating) | 9-methyl-decanoyl-ACP + proton + Malonyl-[acyl-carrier protein] -> 11-methyl-3-oxo-dodecanoyl-ACP + acyl carrier protein + Carbon dioxide | cytosol | 2.3.1.41 | ERR1203969.contigs.RAST.CDS.2756 and ERR1203969.contigs.RAST.CDS.2761 | -
3OAR11M12: 11-methyl-3-oxo-dodecanoyl-ACPNADP+ oxidoreductase | 11-methyl-3-oxo-dodecanoyl-ACP + proton + Nicotinamide adenine dinucleotide phosphate - reduced <-> 11-methyl-3-hydroxy-dodecanoyl-ACP + Nicotinamide adenine dinucleotide phosphate | cytosol | 1.1.1.100 | ERR1203969.contigs.RAST.CDS.2248 or ERR1203969.contigs.RAST.CDS.1814 or ERR1203969.contigs.RAST.CDS.2705 or ERR1203969.contigs.RAST.CDS.2757 | -
3HAD11M12: 11-methyl-3-hydroxy-dodecanoyl-ACP hydro-lyase | 11-methyl-3-hydroxy-dodecanoyl-ACP -> 11-methyl-trans-dodec-2-enoyl-ACP + Water | cytosol | 4.2.1.59 | - | -
EAR11M12x: 11-methyl-trans-dodec-2-enoyl-ACPNAD+ oxidoreductase (A-specific) | 11-methyl-trans-dodec-2-enoyl-ACP + proton + Nicotinamide adenine dinucleotide - reduced -> 11-methyl-dodecanoyl-ACP + Nicotinamide adenine dinucleotide | cytosol | 1.3.1.9 | - | -
3OAS4M3O6: 4-methyl-3-oxo-hexanoyl-ACPmalonyl-[acyl-carrier-protein] C-acyltransferase (decarboxylating) | 2-methylbutanoyl-ACP,2-methylbutyryl-ACP + proton + Malonyl-[acyl-carrier protein] -> 4-methyl-3-oxo-hexanoyl-ACP + acyl carrier protein + Carbon dioxide | cytosol | 2.3.1.41 | ERR1203969.contigs.RAST.CDS.2761 and ERR1203969.contigs.RAST.CDS.2756 | -
3OAR4M6: 4-methyl-3-oxo-hexanoyl-ACPNADP+ oxidoreductase | 4-methyl-3-oxo-hexanoyl-ACP + proton + Nicotinamide adenine dinucleotide phosphate - reduced <-> 4-methyl-3-hydroxy-hexanoyl-ACP + Nicotinamide adenine dinucleotide phosphate | cytosol | 1.1.1.100 | ERR1203969.contigs.RAST.CDS.2705 or ERR1203969.contigs.RAST.CDS.1814 or ERR1203969.contigs.RAST.CDS.2248 or ERR1203969.contigs.RAST.CDS.2757 | -
3HAD4M6: 4-methyl-3-hydroxy-hexanoyl-ACP hydro-lyase | 4-methyl-3-hydroxy-hexanoyl-ACP -> 4-methyl-trans-hex-2-enoyl-ACP + Water | cytosol | 4.2.1.59 | - | -
EAR4M6x: 4-methyl-trans-hex-2-enoyl-ACPNAD+ oxidoreductase (A-specific) | 4-methyl-trans-hex-2-enoyl-ACP + proton + Nicotinamide adenine dinucleotide - reduced -> 4-methyl-hexanoyl-ACP + Nicotinamide adenine dinucleotide | cytosol | 1.3.1.9 | - | -
3OAS4M6: 4-methyl-hexanoyl-ACPmalonyl-[acyl-carrier-protein] C-acyltransferase (decarboxylating) | 4-methyl-hexanoyl-ACP + proton + Malonyl-[acyl-carrier protein] -> 6-methyl-3-oxo-octanoyl-ACP + acyl carrier protein + Carbon dioxide | cytosol | 2.3.1.41 | ERR1203969.contigs.RAST.CDS.2756 and ERR1203969.contigs.RAST.CDS.2761 | -
3OAR6M8: 6-methyl-3-oxo-octanoyl-ACPNADP+ oxidoreductase | 6-methyl-3-oxo-octanoyl-ACP + proton + Nicotinamide adenine dinucleotide phosphate - reduced <-> 6-methyl-3-hydroxy-octanoyl-ACP + Nicotinamide adenine dinucleotide phosphate | cytosol | 1.1.1.100 | ERR1203969.contigs.RAST.CDS.1814 or ERR1203969.contigs.RAST.CDS.2705 or ERR1203969.contigs.RAST.CDS.2248 or ERR1203969.contigs.RAST.CDS.2757 | -
3HAD6M8: 6-methyl-3-hydroxy-octanoyl-ACP hydro-lyase | 6-methyl-3-hydroxy-octanoyl-ACP -> 6-methyl-trans-oct-2-enoyl-ACP + Water | cytosol | 4.2.1.59 | - | -
EAR6M8x: 6-methyl-trans-oct-2-enoyl-ACPNAD+ oxidoreductase (A-specific) | 6-methyl-trans-oct-2-enoyl-ACP + proton + Nicotinamide adenine dinucleotide - reduced -> 6-methyl-octanoyl-ACP + Nicotinamide adenine dinucleotide | cytosol | 1.3.1.9 | - | -
3OAS6M8: 6-methyl-octanoyl-ACPmalonyl-[acyl-carrier-protein] C-acyltransferase (decarboxylating) | 6-methyl-octanoyl-ACP + proton + Malonyl-[acyl-carrier protein] -> 8-methyl-3-oxo-decanoyl-ACP + acyl carrier protein + Carbon dioxide | cytosol | 2.3.1.41 | ERR1203969.contigs.RAST.CDS.2756 and ERR1203969.contigs.RAST.CDS.2761 | -
3OAR8M10: 8-methyl-3-oxo-decanoyl-ACPNADP+ oxidoreductase | 8-methyl-3-oxo-decanoyl-ACP + proton + Nicotinamide adenine dinucleotide phosphate - reduced <-> 8-methyl-3-hydroxy-decanoyl-ACP + Nicotinamide adenine dinucleotide phosphate | cytosol | 1.1.1.100 | ERR1203969.contigs.RAST.CDS.2757 or ERR1203969.contigs.RAST.CDS.1814 or ERR1203969.contigs.RAST.CDS.2705 or ERR1203969.contigs.RAST.CDS.2248 | -
3HAD8M10: 8-methyl-3-hydroxy-decanoyl-ACP hydro-lyase | 8-methyl-3-hydroxy-decanoyl-ACP -> 8-methyl-trans-dec-2-enoyl-ACP + Water | cytosol | 4.2.1.59 | - | -
EAR8M10x: 8-methyl-trans-dec-2-enoyl-ACPNAD+ oxidoreductase (A-specific) | 8-methyl-trans-dec-2-enoyl-ACP + proton + Nicotinamide adenine dinucleotide - reduced -> 8-methyl-decanoyl-ACP + Nicotinamide adenine dinucleotide | cytosol | 1.3.1.9 | - | -
3OAS8M10: 8-methyl-decanoyl-ACPmalonyl-[acyl-carrier-protein] C-acyltransferase (decarboxylating) | 8-methyl-decanoyl-ACP + proton + Malonyl-[acyl-carrier protein] -> 10-methyl-3-oxo-dodecanoyl-ACP + acyl carrier protein + Carbon dioxide | cytosol | 2.3.1.41 | ERR1203969.contigs.RAST.CDS.2761 and ERR1203969.contigs.RAST.CDS.2756 | -
3OAR10M12: 10-methyl-3-oxo-dodecanoyl-ACPNADP+ oxidoreductase | 10-methyl-3-oxo-dodecanoyl-ACP + proton + Nicotinamide adenine dinucleotide phosphate - reduced <-> 10-methyl-3-hydroxy-dodecanoyl-ACP + Nicotinamide adenine dinucleotide phosphate | cytosol | 1.1.1.100 | ERR1203969.contigs.RAST.CDS.2705 or ERR1203969.contigs.RAST.CDS.1814 or ERR1203969.contigs.RAST.CDS.2248 or ERR1203969.contigs.RAST.CDS.2757 | -
3OAS4M5: 4-methyl-pentanoyl-ACPmalonyl-[acyl-carrier-protein] C-acyltransferase (decarboxylating) | 4-methyl-pentanoyl-ACP + proton + Malonyl-[acyl-carrier protein] -> 6-methyl-3-oxo-heptanoyl-ACP + acyl carrier protein + Carbon dioxide | cytosol | 2.3.1.41 | ERR1203969.contigs.RAST.CDS.2761 and ERR1203969.contigs.RAST.CDS.2756 | -
3OAR6M7: 6-methyl-3-oxo-heptanoyl-ACPNADP+ oxidoreductase | 6-methyl-3-oxo-heptanoyl-ACP + proton + Nicotinamide adenine dinucleotide phosphate - reduced <-> 6-methyl-3-hydroxy-heptanoyl-ACP + Nicotinamide adenine dinucleotide phosphate | cytosol | 1.1.1.100 | ERR1203969.contigs.RAST.CDS.2757 or ERR1203969.contigs.RAST.CDS.1814 or ERR1203969.contigs.RAST.CDS.2705 or ERR1203969.contigs.RAST.CDS.2248 | -
3OAS60: 3-oxoacyl-[acyl-carrier-protein] synthase (n-C6:0) | Butyryl-ACP (n-C4:0ACP) + proton + Malonyl-[acyl-carrier protein] -> 3-Oxohexanoyl-[acyl-carrier protein] + acyl carrier protein + Carbon dioxide | cytosol | 2.3.1.41 | ERR1203969.contigs.RAST.CDS.2761 and ERR1203969.contigs.RAST.CDS.2756 | -
3OAR60: 3-oxoacyl-[acyl-carrier-protein] reductase (n-C6:0) | 3-Oxohexanoyl-[acyl-carrier protein] + proton + Nicotinamide adenine dinucleotide phosphate - reduced <-> (R)-3-Hydroxyhexanoyl-[acyl-carrier protein] + Nicotinamide adenine dinucleotide phosphate | cytosol | 1.1.1.100 | ERR1203969.contigs.RAST.CDS.2757 or ERR1203969.contigs.RAST.CDS.2248 or ERR1203969.contigs.RAST.CDS.2705 or ERR1203969.contigs.RAST.CDS.1814 | -
3OAS6M7: 6-methyl-heptanoyl-ACPmalonyl-[acyl-carrier-protein] C-acyltransferase (decarboxylating) | 6-methyl-heptanoyl-ACP + proton + Malonyl-[acyl-carrier protein] -> 8-methyl-3-oxo-nonanoyl-ACP + acyl carrier protein + Carbon dioxide | cytosol | 2.3.1.41 | ERR1203969.contigs.RAST.CDS.2756 and ERR1203969.contigs.RAST.CDS.2761 | -
3OAR8M9: 8-methyl-3-oxo-nonanoyl-ACPNADP+ oxidoreductase | 8-methyl-3-oxo-nonanoyl-ACP + proton + Nicotinamide adenine dinucleotide phosphate - reduced <-> 8-methyl-3-hydroxy-nonanoyl-ACP + Nicotinamide adenine dinucleotide phosphate | cytosol | 1.1.1.100 | ERR1203969.contigs.RAST.CDS.2757 or ERR1203969.contigs.RAST.CDS.2705 or ERR1203969.contigs.RAST.CDS.1814 or ERR1203969.contigs.RAST.CDS.2248 | -
3OAS80: 3-oxoacyl-[acyl-carrier-protein] synthase (n-C8:0) | proton + Hexanoyl-ACP (n-C6:0ACP) + Malonyl-[acyl-carrier protein] -> 3-Oxooctanoyl-[acyl-carrier protein] + acyl carrier protein + Carbon dioxide | cytosol | 2.3.1.41 | ERR1203969.contigs.RAST.CDS.2756 and ERR1203969.contigs.RAST.CDS.2761 | -
3OAR80: 3-oxoacyl-[acyl-carrier-protein] reductase (n-C8:0) | 3-Oxooctanoyl-[acyl-carrier protein] + proton + Nicotinamide adenine dinucleotide phosphate - reduced <-> (R)-3-Hydroxyoctanoyl-[acyl-carrier protein] + Nicotinamide adenine dinucleotide phosphate | cytosol | 1.1.1.100 | ERR1203969.contigs.RAST.CDS.1814 or ERR1203969.contigs.RAST.CDS.2705 or ERR1203969.contigs.RAST.CDS.2248 or ERR1203969.contigs.RAST.CDS.2757 | -
3OAS8M9: 8-methyl-nonanoyl-ACPmalonyl-[acyl-carrier-protein] C-acyltransferase (decarboxylating) | 8-methyl-nonanoyl-ACP + proton + Malonyl-[acyl-carrier protein] -> 10-methyl-3-oxo-undecanoyl-ACP + acyl carrier protein + Carbon dioxide | cytosol | 2.3.1.41 | ERR1203969.contigs.RAST.CDS.2761 and ERR1203969.contigs.RAST.CDS.2756 | -
3OAR10M11: 10-methyl-3-oxo-undecanoyl-ACPNADP+ oxidoreductase | 10-methyl-3-oxo-undecanoyl-ACP + proton + Nicotinamide adenine dinucleotide phosphate - reduced <-> 10-methyl-3-hydroxy-undecanoyl-ACP + Nicotinamide adenine dinucleotide phosphate | cytosol | 1.1.1.100 | ERR1203969.contigs.RAST.CDS.2248 or ERR1203969.contigs.RAST.CDS.2705 or ERR1203969.contigs.RAST.CDS.1814 or ERR1203969.contigs.RAST.CDS.2757 | -
KAS14: beta-ketoacyl-ACP synthase | Acetyl-ACP + proton + Malonyl-[acyl-carrier protein] -> acyl carrier protein + Acetoacetyl-ACP + Carbon dioxide | cytosol | 2.3.1.41 | ERR1203969.contigs.RAST.CDS.2756 and ERR1203969.contigs.RAST.CDS.2761 | -
3OAR40: 3-oxoacyl-[acyl-carrier-protein] reductase (n-C4:0) | Acetoacetyl-ACP + proton + Nicotinamide adenine dinucleotide phosphate - reduced <-> (3R)-3-Hydroxyacyl-[acyl-carrier protein] + Nicotinamide adenine dinucleotide phosphate | cytosol | 1.1.1.100 | ERR1203969.contigs.RAST.CDS.1814 or ERR1203969.contigs.RAST.CDS.2705 or ERR1203969.contigs.RAST.CDS.2248 or ERR1203969.contigs.RAST.CDS.2757 | -